L-isoleucine biosynthesis in Kingella potus

Class: Amino-acid biosynthesis. Proteins placed by automatic annotation (unreviewed entries).

Sub-pathway: 2-oxobutanoate from L-threonine
Step 1 of 1: threonine ammonia-lyase (EC 4.3.1.19). Genes: ilvA (NCTC13336_01208, A0A377R155)
  L-threonine = 2-oxobutanoate + NH4(+) [RHEA:22108]

Sub-pathway: L-isoleucine from 2-oxobutanoate
Step 1 of 4: acetolactate synthase (EC 2.2.1.6). Genes: ilvH (NCTC13336_01415, A0A377R0U9), ilvI (NCTC13336_01414, A0A377R1B2)
  2 pyruvate + H(+) = (2S)-2-acetolactate + CO2 [RHEA:25249]
Step 2 of 4: ketol-acid reductoisomerase (NADP(+)) (EC 1.1.1.86); ketol-acid reductoisomerase [NAD(P)(+)] (EC 1.1.1.383). Genes: ilvC (NCTC13336_01417, A0A377R0Z3)
  (2R)-2,3-dihydroxy-3-methylbutanoate + NADP(+) = (2S)-2-acetolactate + NADPH + H(+) [RHEA:22068]
  (2R,3R)-2,3-dihydroxy-3-methylpentanoate + NADP(+) = (S)-2-ethyl-2-hydroxy-3-oxobutanoate + NADPH + H(+) [RHEA:13493]
Step 3 of 4: dihydroxy-acid dehydratase (EC 4.2.1.9). Genes: ilvD (NCTC13336_02028, A0A377R473)
  (2R,3R)-2,3-dihydroxy-3-methylpentanoate = (S)-3-methyl-2-oxopentanoate + H2O [RHEA:27694]
  (2R)-2,3-dihydroxy-3-methylbutanoate = 3-methyl-2-oxobutanoate + H2O [RHEA:24809]
Step 4 of 4: branched-chain-amino-acid transaminase (EC 2.6.1.42). Genes: ilvK (NCTC13336_00408, A0A377R1M0)
  L-isoleucine + 2-oxoglutarate = (S)-3-methyl-2-oxopentanoate + L-glutamate [RHEA:24801]
  L-valine + 2-oxoglutarate = 3-methyl-2-oxobutanoate + L-glutamate [RHEA:24813]
  L-leucine + 2-oxoglutarate = 4-methyl-2-oxopentanoate + L-glutamate [RHEA:18321]
